Pathway: Teichoic acid biosynthesis - Bacillus cabrialesii
KEGG pathway bcab00552
Organism: Bacillus cabrialesii (Prokaryotes > Bacteria > Bacilli > Bacillus)
Derived from the reference map by orthology, which does not show that the pathway is active here.
Class: Metabolism > Glycan biosynthesis and metabolism

Teichoic acids (TAs) are a class of cell surface glycopolymers found in the cell wall of Gram-positive bacteria. They are anionic polymers consisting of glycerol phosphate (GroP) or ribitol phosphate (RboP) repeat units linked by phosphodiester bonds. There are two types of teichoic acids: wall teichoic acid (WTA), which is attached to peptidoglycan by a disaccharide linkage unit, and lipoteichoic acid (LTA), which is attached to the plasma membrane by the Glc-DAG anchor. The repat units of both WTA and LTA may further be modified by glycosyl residues and/or D-alanine esters, generating structural variations.

Reactions:
* di-trans,poly-cis-Undecaprenyl diphosphate => di-trans,poly-cis-Undecaprenyl phosphate. di-trans,poly-cis-Undecaprenyl diphosphate + H2O <=> di-trans,poly-cis-Undecaprenyl phosphate + Orthophosphate (R05627, EC 3.6.1.27). Catalysed by undecaprenyl-diphosphatase: EFK13_15955; undecaprenyl-diphosphatase: EFK13_18770.
* UDP-N-acetyl-D-glucosamine + di-trans,poly-cis-Undecaprenyl phosphate => beta-GlcNAc-P-undecaprenol. UDP-N-acetyl-D-glucosamine + di-trans,poly-cis-Undecaprenyl phosphate <=> UDP + beta-GlcNAc-P-undecaprenol (R12808). Catalysed by lipoteichoic acid polyisoprenyl-phosphate beta-N-acetylglucosaminyltransferase: EFK13_04830.
* beta-GlcNAc-P-undecaprenol + Polyglycerolphosphate lipoteichoic acid => (DAG)1 (Glc)2 (GlcNAc)1 (Gro)2 (*)1 (P)2. n beta-GlcNAc-P-undecaprenol + Polyglycerolphosphate lipoteichoic acid <=> n di-trans,poly-cis-Undecaprenyl phosphate + G13185 (R12811). Catalysed by lipoteichoic acid glycosylation protein: EFK13_04835.
* D-Alanine + (DAG)1 (Glc)2 (GlcNAc)1 (Gro)2 (*)1 (P)2 => (Ala)1 (DAG)1 (Glc)2 (GlcNAc)1 (Gro)2 (*)1 (P)2. ATP + D-Alanine + G13185 <=> AMP + Diphosphate + G13186 (R12812, EC 6.1.1.13). Catalysed by D-alanine--poly(phosphoribitol) ligase subunit 1: dltA (EFK13_19805); membrane protein involved in D-alanine export: dltB (EFK13_19810); D-alanine transfer protein: dltD (EFK13_19820); D-alanine--poly(phosphoribitol) ligase subunit 2: dltC (EFK13_19815).
* D-Alanine + (DAG)1 (Gal)2 (Glc)1 (Gro)2 (*)1 (P)2 => (Ala)1 (DAG)1 (Gal)2 (Glc)1 (Gro)2 (*)1 (P)2. ATP + D-Alanine + G13192 <=> AMP + Diphosphate + G13193 (R12904, EC 6.1.1.13). Catalysed by D-alanine--poly(phosphoribitol) ligase subunit 1: dltA; membrane protein involved in D-alanine export: dltB; D-alanine transfer protein: dltD; D-alanine--poly(phosphoribitol) ligase subunit 2: dltC.
* UDP-N-acetyl-D-glucosamine + di-trans,poly-cis-Undecaprenyl phosphate => N-Acetyl-alpha-D-glucosaminyl-diphospho-ditrans,octacis-undecaprenol. UDP-N-acetyl-D-glucosamine + di-trans,poly-cis-Undecaprenyl phosphate <=> N-Acetyl-alpha-D-glucosaminyl-diphospho-ditrans,octacis-undecaprenol + UMP (R12859, EC 2.7.8.33). Catalysed by UDP-GlcNAc:undecaprenyl-phosphate/decaprenyl-phosphate GlcNAc-1-phosphate transferase: EFK13_18275.
* N-Acetyl-alpha-D-glucosaminyl-diphospho-ditrans,octacis-undecaprenol + UDP-N-acetyl-D-mannosamine => N-Acetyl-beta-D-mannosaminyl-(1->4)-N-acetyl-alpha-D-glucosaminyl-diphospho-ditrans,octacis-undecaprenol. UDP-N-acetyl-D-mannosamine + N-Acetyl-alpha-D-glucosaminyl-diphospho-ditrans,octacis-undecaprenol <=> N-Acetyl-beta-D-mannosaminyl-(1->4)-N-acetyl-alpha-D-glucosaminyl-diphospho-ditrans,octacis-undecaprenol + UDP (R06129, EC 2.4.1.187). Catalysed by N-acetylglucosaminyldiphosphoundecaprenol N-acetyl-beta-D-mannosaminyltransferase: tagA (EFK13_18400).
* N-Acetyl-beta-D-mannosaminyl-(1->4)-N-acetyl-alpha-D-glucosaminyl-diphospho-ditrans,octacis-undecaprenol + CDP-glycerol => 4-O-[(2R)-1-Glycerophospho]-N-acetyl-beta-D-mannosaminyl-(1->4)-N-acetyl-alpha-D-glucosaminyl-diphospho-ditrans,octacis-undecaprenol. CDP-glycerol + N-Acetyl-beta-D-mannosaminyl-(1->4)-N-acetyl-alpha-D-glucosaminyl-diphospho-ditrans,octacis-undecaprenol <=> CMP + 4-O-[(2R)-1-Glycerophospho]-N-acetyl-beta-D-mannosaminyl-(1->4)-N-acetyl-alpha-D-glucosaminyl-diphospho-ditrans,octacis-undecaprenol (R12860, EC 2.7.8.44). Catalysed by teichoic acid glycerol-phosphate primase: EFK13_18405.
* CDP-glycerol + 4-O-[(2R)-1-Glycerophospho]-N-acetyl-beta-D-mannosaminyl-(1->4)-N-acetyl-alpha-D-glucosaminyl-diphospho-ditrans,octacis-undecaprenol => PolyGroP-WTA. n CDP-glycerol + 4-O-[(2R)-1-Glycerophospho]-N-acetyl-beta-D-mannosaminyl-(1->4)-N-acetyl-alpha-D-glucosaminyl-diphospho-ditrans,octacis-undecaprenol <=> n CMP + PolyGroP-WTA (R12861, EC 2.7.8.12). Catalysed by CDP-glycerol glycerophosphotransferase: EFK13_18385.
* PolyGroP-WTA + UDP-D-glucose => alpha-Glycosylated WTA. n UDP-D-glucose + PolyGroP-WTA <=> n UDP + alpha-Glycosylated WTA (R12862, EC 2.4.1.52). Catalysed by poly(glycerol-phosphate) alpha-glucosyltransferase: EFK13_18390.
* D-Alanine + alpha-Glycosylated WTA => (Ala)1 (Glc)1 (GlcNAc)1 (Gro)2 (ManNAc)1 (*)1 (P)2 (PP-Und)1. ATP + D-Alanine + alpha-Glycosylated WTA <=> AMP + Diphosphate + G13180 (R12863, EC 6.1.1.13). Catalysed by D-alanine--poly(phosphoribitol) ligase subunit 1: dltA; membrane protein involved in D-alanine export: dltB; D-alanine transfer protein: dltD; D-alanine--poly(phosphoribitol) ligase subunit 2: dltC.
* D-Alanine + beta-Glycosylated WTA => (Ala)1 (Glc)1 (GlcNAc)1 (Gro)1 (ManNAc)1 (Rib-ol)2 (*)1 (P)3 (PP-Und)1. ATP + D-Alanine + beta-Glycosylated WTA <=> AMP + Diphosphate + G13171 (R12867, EC 6.1.1.13). Catalysed by D-alanine--poly(phosphoribitol) ligase subunit 1: dltA; membrane protein involved in D-alanine export: dltB; D-alanine transfer protein: dltD; D-alanine--poly(phosphoribitol) ligase subunit 2: dltC.
* D-Alanine + alpha-O-GlcNAcylated WTA => (Ala)1 (GlcNAc)2 (Gro)2 (ManNAc)1 (Rib-ol)1 (*)1 (P)3 (PP-Und)1. ATP + D-Alanine + alpha-O-GlcNAcylated WTA <=> AMP + Diphosphate + G13175 (R12871, EC 6.1.1.13). Catalysed by D-alanine--poly(phosphoribitol) ligase subunit 1: dltA; membrane protein involved in D-alanine export: dltB; D-alanine transfer protein: dltD; D-alanine--poly(phosphoribitol) ligase subunit 2: dltC.
* D-Alanine + beta-O-GlcNAcylated WTA => (Ala)1 (GlcNAc)2 (Gro)2 (ManNAc)1 (Rib-ol)1 (*)1 (P)3 (PP-Und)1. ATP + D-Alanine + beta-O-GlcNAcylated WTA <=> AMP + Diphosphate + G13177 (R12873, EC 6.1.1.13). Catalysed by D-alanine--poly(phosphoribitol) ligase subunit 1: dltA; membrane protein involved in D-alanine export: dltB; D-alanine transfer protein: dltD; D-alanine--poly(phosphoribitol) ligase subunit 2: dltC.
* D-Alanine + (GlcNAc)2 (Gro)2 (ManNAc)1 (Rib-ol)1 (*)1 (P)3 (PP-Und)1 => (Ala)1 (GlcNAc)2 (Gro)2 (ManNAc)1 (Rib-ol)1 (*)1 (P)3 (PP-Und)1. ATP + D-Alanine + G13178 <=> AMP + Diphosphate + G13179 (R12875, EC 6.1.1.13). Catalysed by D-alanine--poly(phosphoribitol) ligase subunit 1: dltA; membrane protein involved in D-alanine export: dltB; D-alanine transfer protein: dltD; D-alanine--poly(phosphoribitol) ligase subunit 2: dltC.
* UDP-D-glucose + 1,2-Diacyl-sn-glycerol => beta-Glc-DAG. UDP-D-glucose + 1,2-Diacyl-sn-glycerol <=> UDP + beta-Glc-DAG (R12898, EC 2.4.1.315). Catalysed by processive 1,2-diacylglycerol beta-glucosyltransferase: EFK13_11090.
* UDP-D-glucose + beta-Glc-DAG => Glc2-DAG. UDP-D-glucose + beta-Glc-DAG <=> UDP + Glc2-DAG (R12899, EC 2.4.1.315). Catalysed by processive 1,2-diacylglycerol beta-glucosyltransferase: EFK13_11090.
* Phosphatidylglycerol + Glc2-DAG => GroP-Glc2DAG. Phosphatidylglycerol + Glc2-DAG <=> 1,2-Diacyl-sn-glycerol + GroP-Glc2DAG (R12900, EC 2.7.8.20). Catalysed by lipoteichoic acid synthase: ltaS1 (EFK13_04185), ltaS (EFK13_04395), EFK13_12635, EFK13_17125.
* Phosphatidylglycerol + GroP-Glc2DAG => Polyglycerolphosphate lipoteichoic acid. n Phosphatidylglycerol + GroP-Glc2DAG <=> n 1,2-Diacyl-sn-glycerol + Polyglycerolphosphate lipoteichoic acid (R12901). Catalysed by lipoteichoic acid synthase: ltaS1, ltaS, EFK13_12635, EFK13_17125.
* Phosphatidylglycerol + GroP-Gal-Glc-DAG => Polyglycerolphosphate lipoteichoic acid. n Phosphatidylglycerol + GroP-Gal-Glc-DAG <=> n 1,2-Diacyl-sn-glycerol + Polyglycerolphosphate lipoteichoic acid (R12813). Catalysed by lipoteichoic acid synthase: ltaS1, ltaS, EFK13_12635, EFK13_17125.

Other genes on the map:
* EFK13_18235: LCP family protein [K01005; EC 2.7.8.-]
* EFK13_18445: LCP family protein [K01005; EC 2.7.8.-]
